MapMan bin: Chromatin organisation > DNA methylation > RNA-independent DNA methylation > DNA chromomethylase (CMT)
Species: Cucumis sativus L.
Database: MapMan bin assignment (PLAZA 5.0)
Identifier: 12.5.2.4
Parent bin: Chromatin organisation > DNA methylation > RNA-independent DNA methylation

Genes assigned to this bin (2):
- CsaV3_1G042250
- CsaV3_3G001160
